Membrane Metabolism in Acidipropionibacterium thoenii DSM 20276
Subsystem of EMBL GEMs Acidipropionibacterium thoenii DSM 20276, a genome-scale metabolic model of Acidipropionibacterium thoenii DSM 20276. It holds 9 reactions and 1 gene.
The model file names no subsystems; reactions are grouped by the subsystem or pathway that their identifiers have in BiGG, VMH, KEGG or MetaCyc, so a group may be only a fragment of its pathway.

1. FASm220
   3 H+ + (S)-Methylmalonyl-CoA + 2 NADPH + Arachidic acid → CO2 + CoA + H2O + 2 NADP+ + Methyl behenic acid  (cytosol)
   Genes: WP_027586998.1

2. FASm240
   3 H+ + (S)-Methylmalonyl-CoA + 2 NADPH + Methyl behenic acid → CO2 + CoA + H2O + 2 NADP+ + Dimethyl lignoceric acid  (cytosol)
   Genes: WP_027586998.1

3. FASm260
   3 H+ + (S)-Methylmalonyl-CoA + 2 NADPH + Dimethyl lignoceric acid → CO2 + CoA + H2O + 2 NADP+ + Tri-methyl hexacosanoate  (cytosol)
   Genes: WP_027586998.1

4. FASm280
   3 H+ + (S)-Methylmalonyl-CoA + 2 NADPH + Tri-methyl hexacosanoate → CO2 + CoA + H2O + 2 NADP+ + Tetra-methyl octacosanoate  (cytosol)
   Genes: WP_027586998.1

5. PDIMAS
   2 H+ + 2 Tetra-methyl octacosanoate + Phthiocerol A → 2 H2O + Phthiocerol dimycocerosate A (Mtb)  (cytosol)

6. PREPTHS
   14 H+ + 2 Malonyl-CoA + 2 (S)-Methylmalonyl-CoA + 10 NADPH + Eicosanoyl-ACP (n-C20:0) → 2 CO2 + 4 CoA + 5 H2O + 10 NADP+ + Phthiocerol precursor bound ACP  (cytosol)

7. PREPHACPH
   H2O + Phthiocerol precursor bound ACP → Acyl carrier protein + H+ + Phthiocerol precursor  (cytosol)

8. PHTHDLS
   H+ + Phthiocerol precursor → CO2 + Phthiodolone  (cytosol)

9. PHTHS
   S-Adenosyl-L-methionine + NADPH + Phthiodolone → S-Adenosyl-L-homocysteine + NADP+ + Phthiocerol A  (cytosol)